A KEGG organism pathway
Organism: Magnetococcus marinus (Prokaryotes > Bacteria > other Pseudomonadota > Magnetococcus)
The steps and any description are KEGG's general ones. This genome's genes are matched to them by orthology.

Reaction sequence 1 (genes listed for only part of it)
(1) Pyruvate => (R)-2-Methylmalate. Reaction R07399. No gene is listed for this step.
(2) (R)-2-Methylmalate <=> 2-Methylmaleate. (R)-2-Methylmalate <=> 2-Methylmaleate + H2O (R03896, EC 4.2.1.35). Catalysed by 3-isopropylmalate/(R)-2-methylmalate dehydratase large subunit: Mmc1_1779; 3-isopropylmalate/(R)-2-methylmalate dehydratase small subunit: Mmc1_1780.
(3) 2-Methylmaleate <=> D-erythro-3-Methylmalate. 2-Methylmaleate + H2O <=> D-erythro-3-Methylmalate (R03898, EC 4.2.1.35). Catalysed by 3-isopropylmalate/(R)-2-methylmalate dehydratase large subunit: Mmc1_1779; 3-isopropylmalate/(R)-2-methylmalate dehydratase small subunit: Mmc1_1780.
(4) D-erythro-3-Methylmalate <=> 2-Oxobutanoate. 2-Oxobutanoate + CO2 + NADH + H+ <=> D-erythro-3-Methylmalate + NAD+ (R00994, EC 1.1.1.85). Catalysed by 3-isopropylmalate dehydrogenase: Mmc1_1781.

Further reactions
- Pyruvate => (S)-2-Acetolactate. (S)-2-Acetolactate + CO2 <=> 2 Pyruvate (R00226, EC 2.2.1.6). Catalysed by acetolactate synthase I/II/III large subunit: Mmc1_0898; acetolactate synthase I/III small subunit: Mmc1_0899.
- Itaconate <=> Itaconyl-CoA. ATP + Itaconate + CoA <=> ADP + Orthophosphate + Itaconyl-CoA (R02404, EC 6.2.1.5). Catalysed by succinyl-CoA synthetase alpha subunit: Mmc1_1748; succinyl-CoA synthetase beta subunit: Mmc1_1747.

Name of this pathway: C5-Branched dibasic acid metabolism - Magnetococcus marinus
KEGG pathway mgm00660
Class: Metabolism > Carbohydrate metabolism
